EMBL GEMs Celeribacter halophilus CGMCC 1 8891: Cell Envelope Biosynthesis
Organism: Celeribacter halophilus CGMCC 1 8891
96 reactions and 37 genes.
The model file names no subsystems; reactions are grouped by the subsystem or pathway that their identifiers have in BiGG, VMH, KEGG or MetaCyc, so a group may be only a fragment of its pathway.

- Acetoacetyl-ACP + H+ + NADPH <=> (3R)-3-Hydroxyacyl-[acyl-carrier protein] + NADP+ in the cytosol. 3-oxoacyl-[acyl-carrier-protein] reductase (n-C4:0) (EC 1.1.1.100), encoded by LX82_RS07350 or fabG or LX82_RS15225.
- (3R)-3-Hydroxyacyl-[acyl-carrier protein] => But-2-enoyl-[acyl-carrier protein] + H2O in the cytosol. 3-hydroxyacyl-[acyl-carrier-protein] dehydratase (n-C4:0) (EC 4.2.1.58), encoded by fabZ or fabA.
- But-2-enoyl-[acyl-carrier protein] + H+ + NADH => Butyryl-ACP (n-C4:0ACP) + NAD+ in the cytosol. Enoyl-[acyl-carrier-protein] reductase (NADH) (n-C4:0) (EC 2.3.1.-), encoded by fabI or LX82_RS13935.
- Butyryl-ACP (n-C4:0ACP) + H+ + Malonyl-[acyl-carrier protein] => 3-Oxohexanoyl-[acyl-carrier protein] + Acyl carrier protein + CO2 in the cytosol. 3-oxoacyl-[acyl-carrier-protein] synthase (n-C6:0) (EC 2.3.1.86), encoded by LX82_RS09705 or LX82_RS02720 or fabF or fabB.
- 3-Oxohexanoyl-[acyl-carrier protein] + H+ + NADPH <=> (R)-3-Hydroxyhexanoyl-[acyl-carrier protein] + NADP+ in the cytosol. 3-oxoacyl-[acyl-carrier-protein] reductase (n-C6:0) (EC 2.3.1.86), encoded by LX82_RS07350 or fabG or LX82_RS15225.
- (R)-3-Hydroxyhexanoyl-[acyl-carrier protein] => H2O + Trans-Hex-2-enoyl-[acyl-carrier protein] in the cytosol. 3-hydroxyacyl-[acyl-carrier-protein] dehydratase (n-C6:0) (EC 4.2.1.59), encoded by fabZ or fabA.
- H+ + NADH + Trans-Hex-2-enoyl-[acyl-carrier protein] => Hexanoyl-ACP (n-C6:0ACP) + NAD+ in the cytosol. Enoyl-[acyl-carrier-protein] reductase (NADH) (n-C6:0) (EC 2.3.1.-), encoded by fabI or LX82_RS13935.
- H+ + Hexanoyl-ACP (n-C6:0ACP) + Malonyl-[acyl-carrier protein] => 3-Oxooctanoyl-[acyl-carrier protein] + Acyl carrier protein + CO2 in the cytosol. 3-oxoacyl-[acyl-carrier-protein] synthase (n-C8:0) (EC 2.3.1.86), encoded by LX82_RS09705 or LX82_RS02720 or fabF or fabB.
- 3-Oxooctanoyl-[acyl-carrier protein] + H+ + NADPH <=> (R)-3-Hydroxyoctanoyl-[acyl-carrier protein] + NADP+ in the cytosol. 3-oxoacyl-[acyl-carrier-protein] reductase (n-C8:0) (EC 2.3.1.86), encoded by LX82_RS07350 or fabG or LX82_RS15225.
- (R)-3-Hydroxyoctanoyl-[acyl-carrier protein] => H2O + Trans-Oct-2-enoyl-[acyl-carrier protein] in the cytosol. 3-hydroxyacyl-[acyl-carrier-protein] dehydratase (n-C8:0) (EC 4.2.1.59), encoded by fabZ or fabA.
- H+ + NADH + Trans-Oct-2-enoyl-[acyl-carrier protein] => NAD+ + Octanoyl-ACP (n-C8:0ACP) in the cytosol. Enoyl-[acyl-carrier-protein] reductase (NADH) (n-C8:0) (EC 2.3.1.-), encoded by fabI or LX82_RS13935.
- H+ + Malonyl-[acyl-carrier protein] + Octanoyl-ACP (n-C8:0ACP) => 3-Oxodecanoyl-[acyl-carrier protein] + Acyl carrier protein + CO2 in the cytosol. 3-oxoacyl-[acyl-carrier-protein] synthase (n-C10:0) (EC 2.3.1.86), encoded by LX82_RS09705 or LX82_RS02720 or fabF or fabB.
- 3-Oxodecanoyl-[acyl-carrier protein] + H+ + NADPH <=> (R)-3-Hydroxydecanoyl-[acyl-carrier protein] + NADP+ in the cytosol. 3-oxoacyl-[acyl-carrier-protein] reductase (n-C10:0) (EC 2.3.1.86), encoded by LX82_RS07350 or fabG or LX82_RS15225.
- (R)-3-Hydroxydecanoyl-[acyl-carrier protein] => H2O + Trans-Dec-2-enoyl-[acyl-carrier protein] in the cytosol. 3-hydroxyacyl-[acyl-carrier-protein] dehydratase (n-C10:0) (EC 4.2.1.59), encoded by fabZ or fabA.
- H+ + NADH + Trans-Dec-2-enoyl-[acyl-carrier protein] => Decanoyl-ACP (n-C10:0ACP) + NAD+ in the cytosol. Enoyl-[acyl-carrier-protein] reductase (NADH) (n-C10:0) (EC 2.3.1.-), encoded by fabI or LX82_RS13935.
- Decanoyl-ACP (n-C10:0ACP) + H+ + Malonyl-[acyl-carrier protein] => 3-Oxododecanoyl-[acyl-carrier protein] + Acyl carrier protein + CO2 in the cytosol. 3-oxoacyl-[acyl-carrier-protein] synthase (n-C12:0) (EC 2.3.1.86), encoded by LX82_RS09705 or LX82_RS02720 or fabF or fabB.
- 3-Oxododecanoyl-[acyl-carrier protein] + H+ + NADPH <=> (R)-3-Hydroxydodecanoyl-[acyl-carrier protein] + NADP+ in the cytosol. 3-oxoacyl-[acyl-carrier-protein] reductase (n-C12:0) (EC 2.3.1.86), encoded by LX82_RS07350 or fabG or LX82_RS15225.
- (R)-3-Hydroxydodecanoyl-[acyl-carrier protein] => H2O + Trans-Dodec-2-enoyl-[acyl-carrier protein] in the cytosol. 3-hydroxyacyl-[acyl-carrier-protein] dehydratase (n-C12:0) (EC 4.2.1.59), encoded by fabZ or fabA.
- H+ + NADH + Trans-Dodec-2-enoyl-[acyl-carrier protein] => Dodecanoyl-ACP (n-C12:0ACP) + NAD+ in the cytosol. Enoyl-[acyl-carrier-protein] reductase (NADH) (n-C12:0) (EC 2.3.1.-), encoded by fabI or LX82_RS13935.
- Dodecanoyl-ACP (n-C12:0ACP) + H+ + Malonyl-[acyl-carrier protein] => 3-Oxotetradecanoyl-[acyl-carrier protein] + Acyl carrier protein + CO2 in the cytosol. 3-oxoacyl-[acyl-carrier-protein] synthase (n-C14:0) (EC 2.3.1.86), encoded by LX82_RS09705 or LX82_RS02720 or fabF or fabB.
- 3-Oxotetradecanoyl-[acyl-carrier protein] + H+ + NADPH <=> (R)-3-Hydroxytetradecanoyl-[acyl-carrier protein] + NADP+ in the cytosol. 3-oxoacyl-[acyl-carrier-protein] reductase (n-C14:0) (EC 2.3.1.86), encoded by LX82_RS07350 or fabG or LX82_RS15225.
- (R)-3-Hydroxytetradecanoyl-[acyl-carrier protein] => H2O + Trans-Tetradec-2-enoyl-[acyl-carrier protein] in the cytosol. 3-hydroxyacyl-[acyl-carrier-protein] dehydratase (n-C14:0) (EC 4.2.1.59), encoded by fabZ or fabA.
- H+ + NADH + Trans-Tetradec-2-enoyl-[acyl-carrier protein] => Myristoyl-ACP (n-C14:0ACP) + NAD+ in the cytosol. Enoyl-[acyl-carrier-protein] reductase (NADH) (n-C14:0) (EC 2.3.1.-), encoded by fabI or LX82_RS13935.
- H+ + Malonyl-[acyl-carrier protein] + Myristoyl-ACP (n-C14:0ACP) => 3-Oxohexadecanoyl-[acyl-carrier protein] + Acyl carrier protein + CO2 in the cytosol. 3-oxoacyl-[acyl-carrier-protein] synthase (n-C16:0) (EC 2.3.1.86), encoded by LX82_RS09705 or LX82_RS02720 or fabF or fabB.
- 3-Oxohexadecanoyl-[acyl-carrier protein] + H+ + NADPH <=> R-3-hydroxypalmitoyl-[acyl-carrier protein] + NADP+ in the cytosol. 3-oxoacyl-[acyl-carrier-protein] reductase (n-C16:0) (EC 2.3.1.86), encoded by LX82_RS07350 or fabG or LX82_RS15225.
- R-3-hydroxypalmitoyl-[acyl-carrier protein] => H2O + Trans-Hexadec-2-enoyl-[acyl-carrier protein] in the cytosol. 3-hydroxyacyl-[acyl-carrier-protein] dehydratase (n-C16:0) (EC 4.2.1.59), encoded by fabZ or fabA.
- H+ + NADH + Trans-Hexadec-2-enoyl-[acyl-carrier protein] => NAD+ + Palmitoyl-ACP (n-C16:0ACP) in the cytosol. Enoyl-[acyl-carrier-protein] reductase (NADH) (n-C16:0) (EC 1.3.1.9), encoded by fabI or LX82_RS13935.
- H+ + Malonyl-[acyl-carrier protein] + Palmitoyl-ACP (n-C16:0ACP) => 3-Oxooctadecanoyl-[acyl-carrier protein] + Acyl carrier protein + CO2 in the cytosol. 3-oxoacyl-[acyl-carrier-protein] synthase (n-C18:0) (EC 2.3.1.41), encoded by LX82_RS09705 or LX82_RS02720 or fabF or fabB.
- 3-Oxooctadecanoyl-[acyl-carrier protein] + H+ + NADPH <=> (R)-3-Hydroxyoctadecanoyl-[acyl-carrier protein] + NADP+ in the cytosol. 3-oxoacyl-[acyl-carrier-protein] reductase (n-C18:0) (EC 1.1.1.100), encoded by LX82_RS07350 or fabG or LX82_RS15225.
- (R)-3-Hydroxyoctadecanoyl-[acyl-carrier protein] => H2O + Trans-octadec-2-enoyl-[acyl-carrier protein] in the cytosol. 3-hydroxyacyl-[acyl-carrier-protein] dehydratase (n-C18:0) (EC 4.2.1.61), encoded by fabZ or fabA.
- H+ + NADH + Trans-octadec-2-enoyl-[acyl-carrier protein] => NAD+ + Octadecanoyl-ACP (n-C18:0ACP) in the cytosol. Enoyl-[acyl-carrier-protein] reductase (NADH) (n-C18:0) (EC 1.3.1.9), encoded by fabI or LX82_RS13935.
- H+ + NADPH + Trans-octadec-2-enoyl-[acyl-carrier protein] => NADP+ + Octadecanoyl-ACP (n-C18:0ACP) in the cytosol. Enoyl-[acyl-carrier-protein] reductase (NADPH) (n-C18:0) (EC 1.3.1.10), encoded by fabI or LX82_RS13935.
- H+ + NADPH + Trans-Hexadec-2-enoyl-[acyl-carrier protein] => NADP+ + Palmitoyl-ACP (n-C16:0ACP) in the cytosol. Enoyl-[acyl-carrier-protein] reductase (NADPH) (n-C16:0) (EC 1.3.1.10), encoded by fabI or LX82_RS13935.
- H+ + NADPH + Trans-Tetradec-2-enoyl-[acyl-carrier protein] => Myristoyl-ACP (n-C14:0ACP) + NADP+ in the cytosol. Enoyl-[acyl-carrier-protein] reductase (NADPH) (n-C14:0) (EC 2.3.1.86), encoded by fabI or LX82_RS13935.
- H+ + NADPH + Trans-Dodec-2-enoyl-[acyl-carrier protein] => Dodecanoyl-ACP (n-C12:0ACP) + NADP+ in the cytosol. Enoyl-[acyl-carrier-protein] reductase (NADPH) (n-C12:0) (EC 2.3.1.86), encoded by fabI or LX82_RS13935.
- H+ + NADPH + Trans-Dec-2-enoyl-[acyl-carrier protein] => Decanoyl-ACP (n-C10:0ACP) + NADP+ in the cytosol. Enoyl-[acyl-carrier-protein] reductase (NADPH) (n-C10:0) (EC 2.3.1.86), encoded by fabI or LX82_RS13935.
- Trans-Dec-2-enoyl-[acyl-carrier protein] <=> Cis-dec-3-enoyl-[acyl-carrier protein] (n-C10:1) in the cytosol. Trans-2-decenoyl-ACP isomerase, encoded by fabZ or fabA.
- Cis-dec-3-enoyl-[acyl-carrier protein] (n-C10:1) + H+ + Malonyl-[acyl-carrier protein] => 3-oxo-cis-dodec-5-enoyl-[acyl-carrier protein] + Acyl carrier protein + CO2 in the cytosol. 3-oxoacyl-[acyl-carrier-protein] synthase (n-C12:1) (EC 2.3.1.41), encoded by LX82_RS09705 or LX82_RS02720 or fabF or fabB.
- 3-oxo-cis-dodec-5-enoyl-[acyl-carrier protein] + H+ + NADPH => (R)-3-hydroxy-cis-dodec-5-enoyl-[acyl-carrier protein] + NADP+ in the cytosol. 3-oxoacyl-[acyl-carrier-protein] reductase (n-C12:1) (EC 1.1.1.100), encoded by LX82_RS07350 or fabG or LX82_RS15225.
- (R)-3-hydroxy-cis-dodec-5-enoyl-[acyl-carrier protein] => H2O + Trans-3-cis-5-dodecenoyl-[acyl-carrier protein] in the cytosol. 3-hydroxyacyl-[acyl-carrier-protein] dehydratase (n-C12:1) (EC 4.2.1.61), encoded by fabZ or fabA.
- H+ + NADH + Trans-3-cis-5-dodecenoyl-[acyl-carrier protein] => Cis-dodec-5-enoyl-[acyl-carrier protein] (n-C12:1) + NAD+ in the cytosol. Enoyl-[acyl-carrier-protein] reductase (NADH) (n-C12:1) (EC 1.3.1.9), encoded by fabI or LX82_RS13935.
- Cis-dodec-5-enoyl-[acyl-carrier protein] (n-C12:1) + H+ + Malonyl-[acyl-carrier protein] => 3-oxo-cis-myristol-7-eoyl-[acyl-carrier protein] + Acyl carrier protein + CO2 in the cytosol. 3-oxoacyl-[acyl-carrier-protein] synthase (n-C14:1) (EC 2.3.1.41), encoded by LX82_RS09705 or LX82_RS02720 or fabF or fabB.
- 3-oxo-cis-myristol-7-eoyl-[acyl-carrier protein] + H+ + NADPH => (R)-3-hydroxy-cis-myristol-7-eoyl-[acyl-carrier protein] + NADP+ in the cytosol. 3-oxoacyl-[acyl-carrier-protein] reductase (n-C14:1) (EC 1.1.1.100), encoded by LX82_RS07350 or fabG or LX82_RS15225.
- (R)-3-hydroxy-cis-myristol-7-eoyl-[acyl-carrier protein] => H2O + Trans-3-cis-7-myristoleoyl-[acyl-carrier protein] in the cytosol. 3-hydroxyacyl-[acyl-carrier-protein] dehydratase (n-C14:1) (EC 4.2.1.61), encoded by fabZ or fabA.
- H+ + NADH + Trans-3-cis-7-myristoleoyl-[acyl-carrier protein] => NAD+ + Cis-tetradec-7-enoyl-[acyl-carrier protein] (n-C14:1) in the cytosol. Enoyl-[acyl-carrier-protein] reductase (NADH) (n-C14:1) (EC 1.3.1.9), encoded by fabI or LX82_RS13935.
- H+ + Malonyl-[acyl-carrier protein] + Cis-tetradec-7-enoyl-[acyl-carrier protein] (n-C14:1) => 3-oxo-cis-palm-9-eoyl-[acyl-carrier protein] + Acyl carrier protein + CO2 in the cytosol. 3-oxoacyl-[acyl-carrier-protein] synthase (n-C16:1) (EC 2.3.1.41), encoded by LX82_RS09705 or LX82_RS02720 or fabF or fabB.
- 3-oxo-cis-palm-9-eoyl-[acyl-carrier protein] + H+ + NADPH => (R)-3-hydroxy-cis-palm-9-eoyl-[acyl-carrier protein] + NADP+ in the cytosol. 3-oxoacyl-[acyl-carrier-protein] reductase (n-C16:1) (EC 1.1.1.100), encoded by LX82_RS07350 or fabG or LX82_RS15225.
- (R)-3-hydroxy-cis-palm-9-eoyl-[acyl-carrier protein] => H2O + Trans-3-cis-9-palmitoleoyl-[acyl-carrier protein] in the cytosol. 3-hydroxyacyl-[acyl-carrier-protein] dehydratase (n-C16:1) (EC 4.2.1.61), encoded by fabZ or fabA.
- H+ + NADH + Trans-3-cis-9-palmitoleoyl-[acyl-carrier protein] => Cis-hexadec-9-enoyl-[acyl-carrier protein] (n-C16:1) + NAD+ in the cytosol. Enoyl-[acyl-carrier-protein] reductase (NADH) (n-C16:1) (EC 1.3.1.9), encoded by fabI or LX82_RS13935.
- H+ + Cis-hexadec-9-enoyl-[acyl-carrier protein] (n-C16:1) + Malonyl-[acyl-carrier protein] => 3-oxo-cis-vacc-11-enoyl-[acyl-carrier protein] + Acyl carrier protein + CO2 in the cytosol. 3-oxoacyl-[acyl-carrier-protein] synthase (n-C18:1) (EC 2.3.1.179), encoded by LX82_RS09705 or LX82_RS02720 or fabF or fabB.
- 3-oxo-cis-vacc-11-enoyl-[acyl-carrier protein] + H+ + NADPH => (R)-3-hydroxy-cis-vacc-11-enoyl-[acyl-carrier protein] + NADP+ in the cytosol. 3-oxoacyl-[acyl-carrier-protein] reductase (n-C18:1) (EC 1.1.1.100), encoded by LX82_RS07350 or fabG or LX82_RS15225.
- (R)-3-hydroxy-cis-vacc-11-enoyl-[acyl-carrier protein] => H2O + Trans-3-cis-11-vacceoyl-[acyl-carrier protein] in the cytosol. 3-hydroxyacyl-[acyl-carrier-protein] dehydratase (n-C18:1) (EC 4.2.1.61), encoded by fabZ or fabA.
- H+ + NADH + Trans-3-cis-11-vacceoyl-[acyl-carrier protein] => NAD+ + Cis-octadec-11-enoyl-[acyl-carrier protein] (n-C18:1) in the cytosol. Enoyl-[acyl-carrier-protein] reductase (NADH) (n-C18:1) (EC 1.3.1.9), encoded by fabI or LX82_RS13935.
- H+ + NADPH + Trans-3-cis-11-vacceoyl-[acyl-carrier protein] => NADP+ + Cis-octadec-11-enoyl-[acyl-carrier protein] (n-C18:1) in the cytosol. Enoyl-[acyl-carrier-protein] reductase (NADPH) (n-C18:1) (EC 1.3.1.10), encoded by fabI or LX82_RS13935.
- H+ + NADPH + Trans-3-cis-9-palmitoleoyl-[acyl-carrier protein] => Cis-hexadec-9-enoyl-[acyl-carrier protein] (n-C16:1) + NADP+ in the cytosol. Enoyl-[acyl-carrier-protein] reductase (NADPH) (n-C16:1) (EC 1.3.1.10), encoded by fabI or LX82_RS13935.
- H+ + NADPH + Trans-3-cis-7-myristoleoyl-[acyl-carrier protein] => NADP+ + Cis-tetradec-7-enoyl-[acyl-carrier protein] (n-C14:1) in the cytosol. Enoyl-[acyl-carrier-protein] reductase (NADPH) (n-C14:1) (EC 1.3.1.10), encoded by fabI or LX82_RS13935.
- H+ + NADPH + Trans-3-cis-5-dodecenoyl-[acyl-carrier protein] => Cis-dodec-5-enoyl-[acyl-carrier protein] (n-C12:1) + NADP+ in the cytosol. Enoyl-[acyl-carrier-protein] reductase (NADPH) (n-C12:1) (EC 1.3.1.10), encoded by fabI or LX82_RS13935.
- H+ + NADPH + Trans-Oct-2-enoyl-[acyl-carrier protein] => NADP+ + Octanoyl-ACP (n-C8:0ACP) in the cytosol. Enoyl-[acyl-carrier-protein] reductase (NADPH) (n-C8:0) (EC 2.3.1.86), encoded by fabI or LX82_RS13935.
- H+ + NADPH + Trans-Hex-2-enoyl-[acyl-carrier protein] => Hexanoyl-ACP (n-C6:0ACP) + NADP+ in the cytosol. Enoyl-[acyl-carrier-protein] reductase (NADPH) (n-C6:0) (EC 2.3.1.86), encoded by fabI or LX82_RS13935.
- But-2-enoyl-[acyl-carrier protein] + H+ + NADPH => Butyryl-ACP (n-C4:0ACP) + NADP+ in the cytosol. Enoyl-[acyl-carrier-protein] reductase (NADPH) (n-C4:0) (EC 2.3.1.86), encoded by fabI or LX82_RS13935.
- 2 D-Alanine + ATP <=> ADP + D-Alanyl-D-alanine + H+ + Phosphate in the cytosol. D-alanine-D-alanine ligase (reversible) (EC 6.3.2.4), encoded by LX82_RS14730.
- D-Alanyl-D-alanine + ATP + UDP-N-acetylmuramoyl-L-alanyl-D-gamma-glutamyl-meso-2,6-diaminopimelate => ADP + H+ + Phosphate + UDP-N-acetylmuramoyl-L-alanyl-D-glutamyl-meso-2,6-diaminopimeloyl-D-alanyl-D-alanine in the cytosol. UDP-N-acetylmuramoyl-L-alanyl-D-glutamyl-meso-2,6-diaminopimeloyl-D-alanyl-D-alanine synthetase (EC 6.3.2.10), encoded by LX82_RS17705.
- Undecaprenyl phosphate + UDP-N-acetylmuramoyl-L-alanyl-D-glutamyl-meso-2,6-diaminopimeloyl-D-alanyl-D-alanine => Undecaprenyl-diphospho-N-acetylmuramoyl-L-alanyl-D-glutamyl-meso-2,6-diaminopimeloyl-D-alanyl-D-alanine + UMP in the cytosol. Phospho-N-acetylmuramoyl-pentapeptide-transferase (meso-2,6-diaminopimelate) (EC 2.7.8.13), encoded by mraY.
- UDP-N-acetyl-D-glucosamine + Undecaprenyl-diphospho-N-acetylmuramoyl-L-alanyl-D-glutamyl-meso-2,6-diaminopimeloyl-D-alanyl-D-alanine => H+ + Undecaprenyl-diphospho-N-acetylmuramoyl-(N-acetylglucosamine)-L-ala-D-glu-meso-2,6-diaminopimeloyl-D-ala-D-ala + UDP in the cytosol. UDP-N-acetylglucosamine-N-acetylmuramyl-(pentapeptide)pyrophosphoryl-undecaprenol N-acetylglucosamine transferase (EC 2.4.1.227), encoded by murG.
- Ethanolamine => Acetaldehyde + Ammonium in the cytosol. Ethanolamine ammonia-lyase (EC 4.3.1.7), encoded by LX82_RS02910 and eutC.
- ATP [cytosol] + CoA [cytosol] + Dodecanoate (n-C12:0) [periplasm] + H+ [periplasm] => AMP [cytosol] + Dodecanoyl-CoA (n-C12:0CoA) [cytosol] + H+ [cytosol] + Diphosphate [cytosol]. Fatty-acid-CoA ligase (dodecanoate transport via vectoral Co-A coupling), encoded by LX82_RS08480.
- ATP [cytosol] + CoA [cytosol] + H+ [periplasm] + Tetradecanoate (n-C14:0) [periplasm] => AMP [cytosol] + H+ [cytosol] + Diphosphate [cytosol] + Tetradecanoyl-CoA (n-C14:0CoA) [cytosol]. Fatty-acid-CoA ligase (tetradecanoate transport via vectoral Co-A coupling), encoded by LX82_RS08480.
- H2O + Tetradecanoyl-CoA (n-C14:0CoA) => CoA + H+ + Tetradecanoate (n-C14:0) in the cytosol. Fatty-acid-CoA thioesterase (tetradecanoate) (EC 3.1.2.2), encoded by LX82_RS09555.
- ATP [cytosol] + CoA [cytosol] + H+ [periplasm] + Tetradecenoate (n-C14:1) [periplasm] => AMP [cytosol] + H+ [cytosol] + Diphosphate [cytosol] + Tetradecenoyl-CoA (n-C14:1CoA) [cytosol]. Fatty-acid-CoA ligase (tetradecenoate transport via vectoral Co-A coupling), no gene assigned.
- ATP [cytosol] + CoA [cytosol] + H+ [periplasm] + Hexadecanoate (n-C16:0) [periplasm] => AMP [cytosol] + H+ [cytosol] + Palmitoyl-CoA (n-C16:0CoA) [cytosol] + Diphosphate [cytosol]. Fatty-acid-CoA ligase (hexadecanoate transport via vectoral Co-A coupling), encoded by LX82_RS08480.
- H2O + Palmitoyl-CoA (n-C16:0CoA) => CoA + H+ + Hexadecanoate (n-C16:0) in the cytosol. Fatty-acid-CoA thioesterase (hexadecanoate) (EC 3.1.2.22), encoded by LX82_RS09555.
- ATP [cytosol] + CoA [cytosol] + H+ [periplasm] + Hexadecenoate (n-C16:1) [periplasm] => AMP [cytosol] + H+ [cytosol] + Hexadecenoyl-CoA (n-C16:1CoA) [cytosol] + Diphosphate [cytosol]. Fatty-acid-CoA ligase (hexadecenoate transport via vectoral Co-A coupling), no gene assigned.
- H2O + Hexadecenoyl-CoA (n-C16:1CoA) => CoA + H+ + Hexadecenoate (n-C16:1) in the cytosol. Fatty-acid-CoA thioesterase (hexadecenoate), encoded by LX82_RS09555.
- ATP [cytosol] + CoA [cytosol] + H+ [periplasm] + Hexanoate (n-C6:0) [periplasm] => AMP [cytosol] + H+ [cytosol] + Hexanoyl-CoA (n-C6:0CoA) [cytosol] + Diphosphate [cytosol]. Fatty-acid-CoA ligase (hexanoate transport via vectoral Co-A coupling), encoded by LX82_RS08480.
- Acetyl-CoA + D-Glucosamine 1-phosphate => N-Acetyl-D-glucosamine 1-phosphate + CoA + H+ in the cytosol. Glucosamine-1-phosphate N-acetyltransferase (EC 2.3.1.157), encoded by glmU.
- N-Acetyl-D-glucosamine 1-phosphate + H+ + UTP => Diphosphate + UDP-N-acetyl-D-glucosamine in the cytosol. UDP-N-acetylglucosamine diphosphorylase (EC 2.7.7.23), encoded by glmU.
- Phosphoenolpyruvate + UDP-N-acetyl-D-glucosamine => Phosphate + UDP-N-acetyl-3-O-(1-carboxyvinyl)-D-glucosamine in the cytosol. UDP-N-acetylglucosamine 1-carboxyvinyltransferase (EC 2.5.1.7), encoded by murA.
- H+ + NADPH + UDP-N-acetyl-3-O-(1-carboxyvinyl)-D-glucosamine => NADP+ + UDP-N-acetylmuramate in the cytosol. UDP-N-acetylenolpyruvoylglucosamine reductase (EC 1.3.1.98), encoded by murB.
- L-Alanine + ATP + UDP-N-acetylmuramate => ADP + H+ + Phosphate + UDP-N-acetylmuramoyl-L-alanine in the cytosol. UDP-N-acetylmuramoyl-L-alanine synthetase (EC 6.3.2.8), encoded by murC.
- ATP + D-Glutamate + UDP-N-acetylmuramoyl-L-alanine => ADP + H+ + Phosphate + UDP-N-acetylmuramoyl-L-alanyl-D-glutamate in the cytosol. UDP-N-acetylmuramoyl-L-alanyl-D-glutamate synthetase (EC 6.3.2.9), encoded by murD.
- Meso-2,6-Diaminoheptanedioate + ATP + UDP-N-acetylmuramoyl-L-alanyl-D-glutamate => ADP + H+ + Phosphate + UDP-N-acetylmuramoyl-L-alanyl-D-gamma-glutamyl-meso-2,6-diaminopimelate in the cytosol. UDP-N-acetylmuramoyl-L-alanyl-D-glutamyl-meso-2,6-diaminopimelate synthetase (EC 6.3.2.13), encoded by LX82_RS17710.
- D-Glucose 1-phosphate + H+ + UTP => Diphosphate + UDPglucose in the cytosol. UTP-glucose-1-phosphate uridylyltransferase (irreversible) (EC 2.7.7.9), encoded by WP_074914465.1.
- H2O + 2 NAD+ + UDPglucose => 3 H+ + 2 NADH + UDP-D-glucuronate in the cytosol. UDPglucose 6-dehydrogenase (EC 1.1.1.22), encoded by LX82_RS13070 or LX82_RS08970.
- D-Fructose 6-phosphate + L-Glutamine => D-Glucosamine 6-phosphate + L-Glutamate in the cytosol. Glutamine-fructose-6-phosphate transaminase (EC 2.6.1.16), encoded by glmS.
- D-Glucosamine 1-phosphate <=> D-Glucosamine 6-phosphate in the cytosol. Phosphoglucosamine mutase (EC 5.4.2.10), encoded by glmM.
- D-Glutamate <=> L-Glutamate in the cytosol. Glutamate racemase (EC 5.1.1.3), encoded by murI.
- H2O + 1D-myo-Inositol 1-phosphate => Myo-Inositol + Phosphate in the cytosol. Myo-inositol 1-phosphatase (EC 3.1.3.25), encoded by LX82_RS00585 or LX82_RS07495.
- 2 Undecaprenyl-diphospho-N-acetylmuramoyl-(N-acetylglucosamine)-L-ala-D-glu-meso-2,6-diaminopimeloyl-D-ala-D-ala => 2 H+ + Two linked disacharide pentapeptide murein units (uncrosslinked, middle of chain) + 2 Undecaprenyl diphosphate in the extracellular space. Murein polymerizing transglycosylase, encoded by LX82_RS07995.
- Two linked disacharide pentapeptide murein units (uncrosslinked, middle of chain) => D-Alanine + Two disacharide linked murein units, pentapeptide crosslinked tetrapeptide (A2pm->D-ala) (middle of chain) in the extracellular space. Murein crosslinking transpeptidase 1A:(A2pm->D-ala) (periplasm), encoded by LX82_RS07995.
- Two linked disacharide pentapeptide murein units (uncrosslinked, middle of chain) => D-Alanyl-D-alanine + Two disacharide linked murein units, pentapeptide corsslinked tripeptide (A2pm->A2pm) (middle of chain) in the extracellular space. Murein crosslinking transpeptidase 1B:(A2pm->A2pm) (periplasm), encoded by LX82_RS07995.
- Two linked disacharide pentapeptide murein units (uncrosslinked, middle of chain) + Undecaprenyl-diphospho-N-acetylmuramoyl-(N-acetylglucosamine)-L-ala-D-glu-meso-2,6-diaminopimeloyl-D-ala-D-ala => H+ + Three linked disacharide pentapeptide murein units (uncrosslinked, middle of chain) + Undecaprenyl diphosphate in the extracellular space. Murein polymerizing transglycosylase 2 (three linked units), encoded by LX82_RS07995.
- Three linked disacharide pentapeptide murein units (uncrosslinked, middle of chain) => 2 D-Alanine + Three disacharide linked murein units (pentapeptide crosslinked tetrapeptide (A2pm->D-ala) tetrapeptide corsslinked tetrapeptide (A2pm->D-ala)) (middle of chain) in the extracellular space. Murein crosslinking transpeptidase 1A:(A2pm->D-ala) (periplasm), encoded by LX82_RS07995.
- H2O + Undecaprenyl diphosphate => H+ + Phosphate + Undecaprenyl phosphate in the extracellular space. Undecaprenyl-diphosphatase (periplasm), encoded by LX82_RS16960.
- H2O + Undecaprenyl diphosphate => H+ + Phosphate + Undecaprenyl phosphate in the cytosol. Undecaprenyl-diphosphatase, encoded by LX82_RS16960.
- GDP-D-mannose + H2O => GMP + 2 H+ + D-Mannose 1-phosphate in the cytosol. GDP-mannose phyrophosphatase (EC 3.6.1.21), no gene assigned.
- GDP + H+ + D-Mannose 1-phosphate => GDP-D-mannose + Phosphate in the cytosol. Mannose-1-phosphate guanylyltransferase (GDP) (EC 2.7.7.22), encoded by LX82_RS10690 or LX82_RS13140.

Genes: fabZ, fabA, LX82_RS07350, fabG, LX82_RS15225, LX82_RS09705, LX82_RS02720, fabF, fabB, LX82_RS14730, fabI, LX82_RS13935, LX82_RS02910, eutC, LX82_RS09555, LX82_RS08480, glmU, WP_074914465.1, glmS, murI, LX82_RS10690, LX82_RS13140, LX82_RS07995, LX82_RS00585, LX82_RS07495, mraY, glmM, LX82_RS17710, murA, murG, murD, murC, murB, LX82_RS16960, LX82_RS13070, LX82_RS08970, LX82_RS17705